Carotenoid biosynthesis - Candidatus Desulfobacillus denitrificans
KEGG pathway ddz00906
Organism: Candidatus Desulfobacillus denitrificans (Prokaryotes > Bacteria > Betaproteobacteria > Desulfobacillus)
Projected from a reference pathway through KEGG orthologs, so not all of it need apply to this organism.
Class: Metabolism > Metabolism of terpenoids and polyketides

[Reactions]
Geranylgeranyl diphosphate => Prephytoene diphosphate. 2 Geranylgeranyl diphosphate <=> Diphosphate + Prephytoene diphosphate (R02065, EC 2.5.1.32). Catalysed by 15-cis-phytoene synthase: DSYM_17470.
Prephytoene diphosphate => 15-cis-Phytoene. Prephytoene diphosphate <=> Diphosphate + 15-cis-Phytoene (R04218, EC 2.5.1.32). Catalysed by 15-cis-phytoene synthase: DSYM_17470.
Prephytoene diphosphate => 15-cis-Phytoene. Prephytoene diphosphate <=> all-trans-Phytoene + Diphosphate (R07270, EC 2.5.1.32). Catalysed by 15-cis-phytoene synthase: DSYM_17470.
